L-lysine biosynthesis via DAP pathway in Faecalibacter rhinopitheci

Class: Amino-acid biosynthesis. Proteins placed by automatic annotation (unreviewed entries).

Sub-pathway: (S)-tetrahydrodipicolinate from L-aspartate
Step 1 of 4: aspartate kinase (EC 2.7.2.4). Genes: IM532_05405 (A0A8J7FPC2)
  L-aspartate + ATP = 4-phospho-L-aspartate + ADP [RHEA:23776]
Step 2 of 4: aspartate-semialdehyde dehydrogenase (EC 1.2.1.11). Genes: asd (IM532_09380, A0A8J7FQH9)
  L-aspartate 4-semialdehyde + phosphate + NADP(+) = 4-phospho-L-aspartate + NADPH + H(+) [RHEA:24284]
Step 3 of 4: 4-hydroxy-tetrahydrodipicolinate synthase (EC 4.3.3.7). Genes: dapA (IM532_00405, A0A8J7FPY6)
  L-aspartate 4-semialdehyde + pyruvate = (2S,4S)-4-hydroxy-2,3,4,5-tetrahydrodipicolinate + H2O + H(+) [RHEA:34171]
Step 4 of 4: 4-hydroxy-tetrahydrodipicolinate reductase (EC 1.17.1.8). Genes: dapB (IM532_00620, A0A8J7FSR8)
  (S)-2,3,4,5-tetrahydrodipicolinate + NAD(+) + H2O = (2S,4S)-4-hydroxy-2,3,4,5-tetrahydrodipicolinate + NADH + H(+) [RHEA:35323]
  (S)-2,3,4,5-tetrahydrodipicolinate + NADP(+) + H2O = (2S,4S)-4-hydroxy-2,3,4,5-tetrahydrodipicolinate + NADPH + H(+) [RHEA:35331]

Sub-pathway: DL-2,6-diaminopimelate from LL-2,6-diaminopimelate
Step 1 of 1: diaminopimelate epimerase (EC 5.1.1.7). Genes: dapF (IM532_08620, A0A8J7G682)
  (2S,6S)-2,6-diaminopimelate = meso-2,6-diaminopimelate [RHEA:15393]

Sub-pathway: L-lysine from DL-2,6-diaminopimelate
Step 1 of 1: diaminopimelate decarboxylase (EC 4.1.1.20). Genes: lysA (IM532_11410, A0A8J7G9M5)
  meso-2,6-diaminopimelate + H(+) = L-lysine + CO2 [RHEA:15101]
